A KEGG organism pathway
Organism: Moraxella catarrhalis 25239 (Prokaryotes > Bacteria > other Gammaproteobacteria > Moraxella)
Projected from a reference pathway through KEGG orthologs, so not all of it need apply to this organism.

Reaction sequence 1 (genes listed for only part of it):
1. D-Glyceraldehyde 3-phosphate + Pyruvate <=> 1-Deoxy-D-xylulose 5-phosphate. Pyruvate + D-Glyceraldehyde 3-phosphate <=> 1-Deoxy-D-xylulose 5-phosphate + CO2 (R05636, EC 2.2.1.7). Catalysed by 1-deoxy-D-xylulose-5-phosphate synthase: dxs (MC25239_01367).
2. 1-Deoxy-D-xylulose 5-phosphate => 2-C-Methyl-D-erythritol 4-phosphate. 2-C-Methyl-D-erythritol 4-phosphate + NADP+ <=> 1-Deoxy-D-xylulose 5-phosphate + NADPH + H+ (R05688, EC 1.1.1.267). Catalysed by 1-deoxy-D-xylulose-5-phosphate reductoisomerase: dxr (MC25239_00548).
3. 2-C-Methyl-D-erythritol 4-phosphate => 4-(Cytidine 5'-diphospho)-2-C-methyl-D-erythritol. 2-C-Methyl-D-erythritol 4-phosphate + CTP <=> 4-(Cytidine 5'-diphospho)-2-C-methyl-D-erythritol + Diphosphate (R05633, EC 2.7.7.60). Catalysed by 2-C-methyl-D-erythritol 4-phosphate cytidylyltransferase: ispD (MC25239_01279).
4. 4-(Cytidine 5'-diphospho)-2-C-methyl-D-erythritol => 2-Phospho-4-(cytidine 5'-diphospho)-2-C-methyl-D-erythritol. 4-(Cytidine 5'-diphospho)-2-C-methyl-D-erythritol + ATP <=> 2-Phospho-4-(cytidine 5'-diphospho)-2-C-methyl-D-erythritol + ADP (R05634, EC 2.7.1.148). Catalysed by 4-diphosphocytidyl-2-C-methyl-D-erythritol kinase: ispE (MC25239_00215).
5. 2-Phospho-4-(cytidine 5'-diphospho)-2-C-methyl-D-erythritol => 2-C-Methyl-D-erythritol 2,4-cyclodiphosphate. 2-Phospho-4-(cytidine 5'-diphospho)-2-C-methyl-D-erythritol <=> 2-C-Methyl-D-erythritol 2,4-cyclodiphosphate + CMP (R05637, EC 4.6.1.12). Catalysed by 2-C-methyl-D-erythritol 2,4-cyclodiphosphate synthase: ispF (MC25239_00591).
6. 2-C-Methyl-D-erythritol 2,4-cyclodiphosphate => 1-Hydroxy-2-methyl-2-butenyl 4-diphosphate. 2-C-Methyl-D-erythritol 2,4-cyclodiphosphate + 2 Reduced ferredoxin <=> 1-Hydroxy-2-methyl-2-butenyl 4-diphosphate + H2O + 2 Oxidized ferredoxin (R08689, EC 1.17.7.1). Catalysed by (E)-4-hydroxy-3-methylbut-2-enyl-diphosphate synthase: ispG (MC25239_01144). Alternatively: 1-Hydroxy-2-methyl-2-butenyl 4-diphosphate + H2O + Oxidized flavodoxin <=> 2-C-Methyl-D-erythritol 2,4-cyclodiphosphate + Reduced flavodoxin (R10859, EC 1.17.7.3). Catalysed by (E)-4-hydroxy-3-methylbut-2-enyl-diphosphate synthase: ispG.
7. 1-Hydroxy-2-methyl-2-butenyl 4-diphosphate => Isopentenyl diphosphate. 1-Hydroxy-2-methyl-2-butenyl 4-diphosphate + 2 Reduced ferredoxin + 2 H+ <=> Isopentenyl diphosphate + 2 Oxidized ferredoxin + H2O (R05884, EC 1.17.7.4). Catalysed by 4-hydroxy-3-methylbut-2-en-1-yl diphosphate reductase: ispH (MC25239_00375).
8. Isopentenyl diphosphate <=> Dimethylallyl diphosphate. Reaction R01123. No gene is listed for this step.

Reaction sequence 2 (genes listed for only part of it):
1. Dimethylallyl diphosphate + Isopentenyl diphosphate => Geranyl diphosphate. Dimethylallyl diphosphate + Isopentenyl diphosphate <=> Diphosphate + Geranyl diphosphate (R01658, EC 2.5.1.1). Catalysed by farnesyl diphosphate synthase: ispA (MC25239_01465).
2. Geranyl diphosphate + Isopentenyl diphosphate => trans,trans-Farnesyl diphosphate. Geranyl diphosphate + Isopentenyl diphosphate <=> Diphosphate + trans,trans-Farnesyl diphosphate (R02003, EC 2.5.1.10). Catalysed by farnesyl diphosphate synthase: ispA.
3. trans,trans-Farnesyl diphosphate + Isopentenyl diphosphate => Geranylgeranyl diphosphate. Reaction R02061. No gene is listed for this step.

Further reactions:
- Acetyl-CoA <=> Acetoacetyl-CoA. 2 Acetyl-CoA <=> CoA + Acetoacetyl-CoA (R00238, EC 2.3.1.9). Catalysed by acetyl-CoA C-acetyltransferase: fadI (MC25239_00475).
- 1-Hydroxy-2-methyl-2-butenyl 4-diphosphate => Dimethylallyl diphosphate. Dimethylallyl diphosphate + 2 Oxidized ferredoxin + H2O <=> 1-Hydroxy-2-methyl-2-butenyl 4-diphosphate + 2 Reduced ferredoxin + 2 H+ (R08210, EC 1.17.7.4). Catalysed by 4-hydroxy-3-methylbut-2-en-1-yl diphosphate reductase: ispH.
- trans,trans-Farnesyl diphosphate => di-trans,poly-cis-Undecaprenyl diphosphate. trans,trans-Farnesyl diphosphate + 8 Isopentenyl diphosphate <=> di-trans,poly-cis-Undecaprenyl diphosphate + 8 Diphosphate (R06447, EC 2.5.1.31). Catalysed by undecaprenyl diphosphate synthase: uppS (MC25239_00546).
- trans,trans-Farnesyl diphosphate => all-trans-Octaprenyl diphosphate. trans,trans-Farnesyl diphosphate + 5 Isopentenyl diphosphate <=> all-trans-Octaprenyl diphosphate + 5 Diphosphate (R09248, EC 2.5.1.90). Catalysed by octaprenyl-diphosphate synthase: ispB (MC25239_01134).

This pathway is Terpenoid backbone biosynthesis - Moraxella catarrhalis 25239.
KEGG pathway mcat00900
Class: Metabolism > Metabolism of terpenoids and polyketides
